Coenzyme A biosynthesis in Caviibacterium pharyngocola

Class: Cofactor biosynthesis. Proteins placed by automatic annotation (unreviewed entries).

Sub-pathway: CoA from (R)-pantothenate
Step 1 of 5: pantothenate kinase (EC 2.7.1.33). Genes: coaA (CVP04_11900, A0A2M8RSQ2)
  (R)-pantothenate + ATP = (R)-4'-phosphopantothenate + ADP + H(+) [RHEA:16373]
Step 3 of 5: phosphopantothenoylcysteine decarboxylase (EC 4.1.1.36); phosphopantothenate--cysteine ligase (CTP) (EC 6.3.2.5). Genes: coaBC (CVP04_03220, A0A2M8RXN6)
  N-[(R)-4-phosphopantothenoyl]-L-cysteine + H(+) = (R)-4'-phosphopantetheine + CO2 [RHEA:16793]
  (R)-4'-phosphopantothenate + L-cysteine + CTP = N-[(R)-4-phosphopantothenoyl]-L-cysteine + CMP + diphosphate + H(+) [RHEA:19397]
Step 4 of 5: pantetheine-phosphate adenylyltransferase (EC 2.7.7.3). Genes: coaD (CVP04_09550, A0A2M8RTY0)
  (R)-4'-phosphopantetheine + ATP + H(+) = 3'-dephospho-CoA + diphosphate [RHEA:19801]
Step 5 of 5: dephospho-CoA kinase (EC 2.7.1.24). Genes: coaE (CVP04_06745, A0A2M8RVY1)
  3'-dephospho-CoA + ATP = ADP + CoA + H(+) [RHEA:18245]
